Pathway: Biosynthesis of unsaturated fatty acids - Aurantimicrobium sp. MWH-Uga1
KEGG pathway auw01040
Organism: Aurantimicrobium sp. MWH-Uga1 (Prokaryotes > Bacteria > Actinomycetota > Aurantimicrobium)
The steps and any description are KEGG's general ones. This genome's genes are matched to them by orthology.
Class: Metabolism > Lipid metabolism

Reactions:
(6Z,9Z,12Z,15Z,18Z,21Z)-Tetracosahexaenoyl-CoA => (2E,6Z,9Z,12Z,15Z,18Z,21Z)-Tetracosaheptaenoyl-CoA. (6Z,9Z,12Z,15Z,18Z,21Z)-Tetracosahexaenoyl-CoA + Oxygen <=> (2E,6Z,9Z,12Z,15Z,18Z,21Z)-Tetracosaheptaenoyl-CoA + Hydrogen peroxide (R07934, EC 1.3.3.6). Catalysed by acyl-CoA oxidase: fadE (AURUGA1_00085).
(6Z,9Z,12Z,15Z,18Z)-Tetracosapentaenoyl-CoA => (2E,6Z,9Z,12Z,15Z,18Z)-Tetracosahexaenoyl-CoA. (6Z,9Z,12Z,15Z,18Z)-Tetracosapentaenoyl-CoA + Oxygen <=> (2E,6Z,9Z,12Z,15Z,18Z)-Tetracosahexaenoyl-CoA + Hydrogen peroxide (R07950, EC 1.3.3.6). Catalysed by acyl-CoA oxidase: fadE.
Palmitoyl-CoA => Hexadecanoic acid. Palmitoyl-CoA + H2O <=> CoA + Hexadecanoic acid (R01274, EC 3.1.2.20). Catalysed by acyl-CoA thioesterase II: tesB (AURUGA1_00613).
